HOXA11: predicted functional interactions
Reactome functional interaction network. Organism: Homo sapiens.

- HOXA11 has a predicted functional interaction (classifier score) with ALX4 (0.89).